One subsystem of Path2Models BMID000000142292, a genome-scale metabolic model of beta proteobacterium CB: 6 reactions and 7 genes.
The model assigns no subsystems; reactions are grouped by the KEGG pathway of their KEGG reaction, so a group may be only a fragment of its pathway. Arrows are two-way because the pipeline did not curate directions.

1. (S)-3-Hydroxybutanoyl-CoA hydro-lyase, EC 4.2.1.-, 4.2.1.116, 4.2.1.17, 4.2.1.55
   H2O + crotonoyl-CoA(4-) <=> (S)-3-hydroxybutanoyl-CoA(4-)  (intracellular)
   Genes: D521_0154
   KEGG R03026

2. (S)-3-Hydroxybutanoyl-CoA:NAD+ oxidoreductase, EC 1.1.1.157, 1.1.1.211, 1.1.1.35
   H(+) + NADH(2-) + acetoacetyl-CoA(4-) <=> (S)-3-hydroxybutanoyl-CoA(4-) + NAD(+)  (intracellular)
   Genes: D521_1020 or D521_1510
   KEGG R01975

3. 2-oxoadipate dehydrogenase complex, EC 1.2.1.52, 1.2.4.2, 1.8.1.4, 2.3.1.61
   CoA + 2-oxoadipate(2-) + NAD(+) <=> NADH(2-) + CO(2) + glutaryl-CoA(5-)  (intracellular)
   Genes: D521_0846
   KEGG R01933

4. Glutaryl-CoA:(acceptor) 2,3-oxidoreductase (decarboxylating), EC 1.3.8.6, 1.3.99.7
   CO(2) + crotonoyl-CoA(4-) + a reduced electron-transfer flavoprotein <=> Electron-transferring flavoprotein + glutaryl-CoA(5-)  (intracellular)
   Genes: D521_0970
   KEGG R02488

5. Acetyl-CoA:acetyl-CoA C-acetyltransferase, EC 2.3.1.16, 2.3.1.9
   CoA + acetoacetyl-CoA(4-) <=> 2 acetyl-CoA(4-)  (intracellular)
   Genes: D521_0923
   KEGG R00238

6. R02670, EC 1.11.1.21, 1.11.1.6
   2 H(+) + 2 hydrogen peroxide + 2 superoxide + Cinnavalininate <=> 2 3-hydroxyanthranilate + 4 dioxygen  (intracellular)
   Genes: D521_2059
   KEGG R02670

Genes: D521_0154, D521_0923, D521_0970, D521_0846, D521_2059, D521_1020, D521_1510

Subsystem: Tryptophan metabolism